# TECTA
Organism: Canis lupus familiaris

Ligands in cell-cell communication lists:
1. CEACAM16: listed by ConnectomeDB2025; inferred from the human pair; PMID 25080593